Hexose metabolism in Bacteroides intestinalis

Class: Carbohydrate metabolism. Proteins placed by automatic annotation (unreviewed entries).

Member: aldose 1-epimerase (EC 5.1.3.3). Genes: EAJ06_20135 (A0A3E4KZ42), EAJ06_09565 (A0A3E4L2R9), EAJ06_10670 (A0A415AP66), EAJ06_22700 (A0A4Q5H0V1), EAJ06_10740 (A0A4Q5HET2)
  alpha-D-glucose = beta-D-glucose [RHEA:10264]
